Galactose metabolism in Desemzia incerta

Class: Carbohydrate metabolism. Proteins placed by automatic annotation (unreviewed entries).

Member: galactokinase (EC 2.7.1.6). Genes: galK (SAMN04488506_1461, A0A1I5XKZ3)
  alpha-D-galactose + ATP = alpha-D-galactose 1-phosphate + ADP + H(+) [RHEA:13553]
Member: UDP-glucose--hexose-1-phosphate uridylyltransferase (EC 2.7.7.12). Genes: galT (SAMN04488506_1462, A0A1I5XKY5)
  alpha-D-galactose 1-phosphate + UDP-alpha-D-glucose = alpha-D-glucose 1-phosphate + UDP-alpha-D-galactose [RHEA:13989]
Member: UDP-glucose 4-epimerase (EC 5.1.3.2). Genes: SAMN04488506_0461 (A0A1I5VBX1)
  UDP-alpha-D-glucose = UDP-alpha-D-galactose [RHEA:22168]
